L-arabinan degradation in Rhizosphaericola mali

Class: Glycan metabolism. Proteins placed by automatic annotation (unreviewed entries).

Other members. Genes: E0W69_008245 (A0A5P2G637)
